A KEGG organism pathway
Organism: Shewanella decolorationis (Prokaryotes > Bacteria > other Gammaproteobacteria > Shewanella)
Genes are placed on KEGG's reference pathway by orthology. The organism may not use every step.

[Reactions]
- Trinitrotoluene => 4-Hydroxylamino-2,6-dinitrotoluene. Trinitrotoluene + 2 NADPH + 2 H+ <=> 4-Hydroxylamino-2,6-dinitrotoluene + 2 NADP+ + H2O (R08014, EC 1.-.-.-). Catalysed by nitroreductase / dihydropteridine reductase: nfsB (D0436_05835); N-ethylmaleimide reductase: D0436_06965, D0436_12435, D0436_12440.
- Trinitrotoluene => 4-Hydroxylamino-2,6-dinitrotoluene. Trinitrotoluene + 2 NADH + 2 H+ <=> 4-Hydroxylamino-2,6-dinitrotoluene + 2 NAD+ + H2O (R08017, EC 1.-.-.-). Catalysed by nitroreductase / dihydropteridine reductase: nfsB; N-ethylmaleimide reductase: D0436_06965, D0436_12435, D0436_12440.
- Trinitrotoluene => 2-Hydroxylamino-4,6-dinitrotoluene. Trinitrotoluene + 2 NADH + 2 H+ <=> 2-Hydroxylamino-4,6-dinitrotoluene + 2 NAD+ + H2O (R08042, EC 1.-.-.-). Catalysed by nitroreductase / dihydropteridine reductase: nfsB; N-ethylmaleimide reductase: D0436_06965, D0436_12435, D0436_12440.

The pathway described above: Nitrotoluene degradation - Shewanella decolorationis
KEGG pathway sdeo00633
Class: Metabolism > Xenobiotics biodegradation and metabolism
